Pathway: Monobactam biosynthesis - Candidatus Syntrophocurvum alkaliphilum
KEGG pathway salq00261
Organism: Candidatus Syntrophocurvum alkaliphilum (Prokaryotes > Bacteria > Clostridia > Syntrophocurvum)
Projected from a reference pathway through KEGG orthologs, so not all of it need apply to this organism.
Class: Metabolism > Biosynthesis of other secondary metabolites

[Reactions]
* L-Aspartate => 4-Phospho-L-aspartate. ATP + L-Aspartate <=> ADP + 4-Phospho-L-aspartate (R00480, EC 2.7.2.4). Catalysed by aspartate kinase: SYNTR_1234, SYNTR_1062.
* Pyruvate + L-Aspartate 4-semialdehyde => (2S,4S)-4-Hydroxy-2,3,4,5-tetrahydrodipicolinate. L-Aspartate 4-semialdehyde + Pyruvate <=> (2S,4S)-4-Hydroxy-2,3,4,5-tetrahydrodipicolinate + H2O (R10147, EC 4.3.3.7). Catalysed by 4-hydroxy-tetrahydrodipicolinate synthase: SYNTR_1061.
* (2S,4S)-4-Hydroxy-2,3,4,5-tetrahydrodipicolinate => 2,3,4,5-Tetrahydrodipicolinate. 2,3,4,5-Tetrahydrodipicolinate + NAD+ + H2O <=> (2S,4S)-4-Hydroxy-2,3,4,5-tetrahydrodipicolinate + NADH + H+ (R04198, EC 1.17.1.8). Catalysed by 4-hydroxy-tetrahydrodipicolinate reductase: SYNTR_1066.
* (2S,4S)-4-Hydroxy-2,3,4,5-tetrahydrodipicolinate => 2,3,4,5-Tetrahydrodipicolinate. 2,3,4,5-Tetrahydrodipicolinate + NADP+ + H2O <=> (2S,4S)-4-Hydroxy-2,3,4,5-tetrahydrodipicolinate + NADPH + H+ (R04199, EC 1.17.1.8). Catalysed by 4-hydroxy-tetrahydrodipicolinate reductase: SYNTR_1066.

[Other genes on the map]
* SYNTR_1063: Aspartate-semialdehyde dehydrogenase [K00133; EC 1.2.1.11]
